Pathway: Chloroalkane and chloroalkene degradation - Shewanella psychromarinicola
KEGG pathway spsr00625
Organism: Shewanella psychromarinicola (Prokaryotes > Bacteria > other Gammaproteobacteria > Shewanella)
Genes are placed on KEGG's reference pathway by orthology. The organism may not use every step.
Class: Metabolism > Xenobiotics biodegradation and metabolism

## Reactions
* 1,2-Dichloroethane => 2-Chloroethanol. 1,2-Dichloroethane + H2O <=> 2-Chloroethanol + Hydrochloric acid (R05284, EC 3.8.1.5). Catalysed by haloalkane dehalogenase: EGC80_06765, EGC80_15805.
* Chloroacetic acid => Glycolate. Chloroacetic acid + H2O <=> Glycolate + Hydrochloric acid (R05287, EC 3.8.1.2). Catalysed by 2-haloacid dehalogenase: EGC80_04475, EGC80_15300.
* trans-1,3-Dichloropropene => trans-3-Chloro-2-propene-1-ol. trans-1,3-Dichloropropene + H2O <=> trans-3-Chloro-2-propene-1-ol + Hydrochloric acid (R05367, EC 3.8.1.5). Catalysed by haloalkane dehalogenase: EGC80_06765, EGC80_15805.
* trans-3-Chloro-2-propene-1-ol => trans-3-Chloroallyl aldehyde. trans-3-Chloro-2-propene-1-ol + NAD+ <=> trans-3-Chloroallyl aldehyde + NADH + H+ (R05233, EC 1.1.1.1). Catalysed by S-(hydroxymethyl)glutathione dehydrogenase / alcohol dehydrogenase: EGC80_04915, EGC80_16095; acetaldehyde dehydrogenase / alcohol dehydrogenase: EGC80_16880; alcohol dehydrogenase: EGC80_11680, EGC80_16080.
* cis-1,3-Dichloropropene => cis-3-Chloro-2-propene-1-ol. cis-1,3-Dichloropropene + H2O <=> cis-3-Chloro-2-propene-1-ol + Hydrochloric acid (R05368, EC 3.8.1.5). Catalysed by haloalkane dehalogenase: EGC80_06765, EGC80_15805.
* cis-3-Chloro-2-propene-1-ol => cis-3-Chloroallyl aldehyde. cis-3-Chloro-2-propene-1-ol + NAD+ <=> cis-3-Chloroallyl aldehyde + NADH + H+ (R05234, EC 1.1.1.1). Catalysed by S-(hydroxymethyl)glutathione dehydrogenase / alcohol dehydrogenase: EGC80_04915, EGC80_16095; acetaldehyde dehydrogenase / alcohol dehydrogenase: EGC80_16880; alcohol dehydrogenase: EGC80_11680, EGC80_16080.

## Compounds on the reference map, across all species
CO2; Acetyl-CoA; Glyoxylate; Formate; Formaldehyde; Acetaldehyde; Glycolate; Oxalate; 3-Oxopropanoate; CO; Ethylene glycol; Acetylene; Dichloromethane; Ethylene; Ethylene oxide; trans-1,3-Dichloropropene; cis-1,3-Dichloropropene; trans-3-Chloro-2-propene-1-ol; cis-3-Chloro-2-propene-1-ol; trans-3-Chloroallyl aldehyde; trans-3-Chloroacrylic acid; cis-3-Chloroacrylic acid; 1,2-Dichloroethane; 2-Chloroethanol; Chloroacetaldehyde; Chloroacetic acid; Tetrachloroethene; Trichloroethene; trans-1,2-Dichloroethene; cis-1,2-Dichloroethene; Vinyl chloride; Trichloroethanol; TCE epoxide; Dichloroacetate; Trichloroacetate; Chloral; cis-3-Chloroallyl aldehyde; 1,1,1-Trichloroethane; 1,1-Dichloroethane; Chloroethane; Chloroethylene oxide; 2-Hydroxyethyl-CoM; 2-Chloro-2-hydroxyethyl-CoM

## Related pathways
* Pyruvate metabolism; Glyoxylate and dicarboxylate metabolism; Methane metabolism
